# Coenzyme metabolism > thiamine pyrophosphate biosynthesis > thiazole biosynthesis

Organism: Trifolium pratense
Source: MapMan bin assignment (PLAZA 5.0)

Coenzyme metabolism > thiamine pyrophosphate biosynthesis > thiazole biosynthesis > biosynthetic protein (Thi4) (1):
- TPR.G17446

Coenzyme metabolism > thiamine pyrophosphate biosynthesis > thiazole biosynthesis > hydoxyethylthiazole kinase (1):
- TPR.G11296

Identifier: 7.2.2
Parent bin: Coenzyme metabolism > thiamine pyrophosphate biosynthesis
Child terms with annotated genes: Coenzyme metabolism > thiamine pyrophosphate biosynthesis > thiazole biosynthesis > biosynthetic protein (Thi4) (1); Coenzyme metabolism > thiamine pyrophosphate biosynthesis > thiazole biosynthesis > hydoxyethylthiazole kinase (1)
